Organism: Spirodela polyrhiza
Source: MapMan bin assignment (MapMan store resource 545)

Genes assigned to this bin (1):
- spipo11g0027000

MapMan bin: Protein homeostasis > ubiquitin-proteasome system > 26S proteasome > 19S regulatory particle > lid subcomplex > regulatory component RPN6
Identifier: 19.2.5.2.2.3
Parent bin: Protein homeostasis > ubiquitin-proteasome system > 26S proteasome > 19S regulatory particle > lid subcomplex
